L-kynurenine degradation in Bradyrhizobium huanghuaihaiense

Class: Amino-acid degradation. Proteins placed by automatic annotation (unreviewed entries).

Sub-pathway: L-alanine and anthranilate from L-kynurenine
Step 1 of 1: kynureninase (EC 3.7.1.3). Genes: kynU (IQ16_04496, A0A562RG02)
  L-kynurenine + H2O = anthranilate + L-alanine + H(+) [RHEA:16813]
  3-hydroxy-L-kynurenine + H2O = 3-hydroxyanthranilate + L-alanine + H(+) [RHEA:25143]
